# Base excision repair - Halobacteriovorax marinus
KEGG pathway bmx03410
Organism: Halobacteriovorax marinus (Prokaryotes > Bacteria > Bdellovibrionota > Halobacteriovorax)
Derived from the reference map by orthology, which does not show that the pathway is active here.
Class: Genetic Information Processing > Replication and repair

[Genes]
  BMS_2607: putative endonuclease [K10773; EC 3.2.2.-, 4.2.99.18]
  ung (BMS_2321): uracil-DNA glycosylase (UDG) [K03648; EC 3.2.2.27]
  mutY (BMS_3163): putative A/G-specific adenine glycosylase [K03575; EC 3.2.2.31]
  fpg (BMS_1134): formamidopyrimidine-DNA glycosylase [K10563; EC 3.2.2.23, 4.2.99.18]
  tag (BMS_2830): putative DNA-3-methyladenine glycosylase I [K01246; EC 3.2.2.20]
  exoA (BMS_0958): putative exodeoxyribonuclease [K01142; EC 3.1.11.2]
  BMS_3385: putative endonuclease [K01151; EC 3.1.21.2]
  polA (BMS_0277): DNA polymerase I [K02335; EC 2.7.7.7]
  BMS_0657: putative single-stranded-DNA-specific exonuclease [K07462; EC 3.1.-.-]
  ligA (BMS_3428): DNA ligase [K01972; EC 6.5.1.2]
